Organism: Endocarpon pusillum Z07020. Proteins placed by automatic annotation (unreviewed entries).

Other members. Genes: EPUS_02926 (U1HP47)

Pathway: urea degradation (nitrogen metabolism) in Endocarpon pusillum Z07020.
